Glycerophospholipid metabolism - Pectobacterium polonicum
KEGG pathway ppoo00564
Organism: Pectobacterium polonicum (Prokaryotes > Bacteria > Enterobacteria > Pectobacterium)
Projected from a reference pathway through KEGG orthologs, so not all of it need apply to this organism.
Only part of this genome's gene assignments is listed here.
Class: Metabolism > Lipid metabolism

Phosphatidylethanolamine (PE) biosynthesis, PA => PS => PE (module M00093, complete in this genome):
1. Phosphatidate => CDP-diacylglycerol. CTP + Phosphatidate <=> Diphosphate + CDP-diacylglycerol (R01799, EC 2.7.7.41). Catalysed by phosphatidate cytidylyltransferase: LW347_19195.
2. CDP-diacylglycerol => Phosphatidylserine. CDP-diacylglycerol + L-Serine <=> CMP + Phosphatidylserine (R01800, EC 2.7.8.8). Catalysed by CDP-diacylglycerol---serine O-phosphatidyltransferase: pssA (LW347_16910).
3. Phosphatidylserine => Phosphatidylethanolamine. Phosphatidylserine <=> Phosphatidylethanolamine + CO2 (R02055, EC 4.1.1.65). Catalysed by phosphatidylserine decarboxylase: asd (LW347_19070).

Further reactions:
- Phosphatidylcholine => 1-Acyl-sn-glycero-3-phosphocholine. Phosphatidylcholine + H2O <=> 1-Acyl-sn-glycero-3-phosphocholine + Fatty acid (R01315, EC 3.1.1.4). Catalysed by phospholipase A1/A2: pldA (LW347_20250).
- Phosphatidylcholine => 2-Acyl-sn-glycero-3-phosphocholine. Phosphatidylcholine + H2O <=> 2-Acyl-sn-glycero-3-phosphocholine + Fatty acid (R01316, EC 3.1.1.32). Catalysed by phospholipase A1/A2: pldA.
- sn-Glycerol 3-phosphate <=> Glycerone phosphate. sn-Glycerol 3-phosphate + NAD+ <=> Glycerone phosphate + NADH + H+ (R00842, EC 1.1.1.94). Catalysed by glycerol-3-phosphate dehydrogenase (NAD(P)+): gpsA (LW347_20730).
- sn-Glycerol 3-phosphate <=> Glycerone phosphate. sn-Glycerol 3-phosphate + NADP+ <=> Glycerone phosphate + NADPH + H+ (R00844, EC 1.1.1.94). Catalysed by glycerol-3-phosphate dehydrogenase (NAD(P)+): gpsA.
- sn-Glycerol 3-phosphate <=> Glycerone phosphate. sn-Glycerol 3-phosphate + FAD <=> Glycerone phosphate + FADH2 (R00848, EC 1.1.5.3). Catalysed by glycerol-3-phosphate dehydrogenase: glpD (LW347_20035), glpA (LW347_20215); glycerol-3-phosphate dehydrogenase subunit B: glpB (LW347_20210); glycerol-3-phosphate dehydrogenase subunit C: glpC (LW347_20205).
- sn-Glycerol 3-phosphate => 1-Acyl-sn-glycerol 3-phosphate. sn-Glycerol 3-phosphate + Acyl-CoA <=> 1-Acyl-sn-glycerol 3-phosphate + CoA (R00851, EC 2.3.1.15). Catalysed by glycerol-3-phosphate O-acyltransferase: plsB (LW347_03000).
- sn-Glycerol 3-phosphate => 1-Acyl-sn-glycerol 3-phosphate. Acyl phosphate + sn-Glycerol 3-phosphate <=> 1-Acyl-sn-glycerol 3-phosphate + Orthophosphate (R12241, EC 2.3.1.275). Catalysed by acyl phosphate:glycerol-3-phosphate acyltransferase: plsY (LW347_17300).
- Phosphatidylserine => 2-Acyl-sn-glycero-3-phosphoserine. Phosphatidylserine + H2O <=> 2-Acyl-sn-glycero-3-phosphoserine + Fatty acid (R04034, EC 3.1.1.32). Catalysed by phospholipase A1/A2: pldA.
- Phosphatidylethanolamine => 1-Acyl-sn-glycero-3-phosphoethanolamine. Phosphatidylethanolamine + H2O <=> 1-Acyl-sn-glycero-3-phosphoethanolamine + Fatty acid (R02053, EC 3.1.1.4). Catalysed by phospholipase A1/A2: pldA.
- Phosphatidylethanolamine => 2-Acyl-sn-glycero-3-phosphoethanolamine. Phosphatidylethanolamine + H2O <=> 2-Acyl-sn-glycero-3-phosphoethanolamine + Fatty acid (R02054, EC 3.1.1.32). Catalysed by phospholipase A1/A2: pldA.
- 2-Acyl-sn-glycero-3-phosphoethanolamine => Phosphatidylethanolamine. Acyl-[acyl-carrier protein] + 2-Acyl-sn-glycero-3-phosphoethanolamine <=> Acyl-carrier protein + Phosphatidylethanolamine (R04864, EC 2.3.1.40). Catalysed by acyl-[acyl-carrier-protein]-phospholipid O-acyltransferase / long-chain-fatty-acid--[acyl-carrier-protein] ligase: aas (LW347_17535).
- CDP-diacylglycerol => Phosphatidylglycerophosphate. CDP-diacylglycerol + sn-Glycerol 3-phosphate <=> CMP + Phosphatidylglycerophosphate (R01801, EC 2.7.8.5). Catalysed by CDP-diacylglycerol---glycerol-3-phosphate 3-phosphatidyltransferase: pgsA (LW347_13525).
- Phosphatidylglycerophosphate => Phosphatidylglycerol. Phosphatidylglycerophosphate + H2O <=> Phosphatidylglycerol + Orthophosphate (R02029, EC 3.1.3.27). Catalysed by phosphatidylglycerophosphatase B: pgpB (LW347_11970); phosphatidylglycerophosphatase C: yfhb (LW347_15535).
- Phosphatidylglycerol => Cardiolipin. 2 Phosphatidylglycerol <=> Cardiolipin + Glycerol (R07390, EC 2.7.8.-). Catalysed by cardiolipin synthase A/B: cls (LW347_10425).

Other genes on the map:
- pldB (LW347_20230): lysophospholipase [K01048; EC 3.1.1.5]

Modules complete in this genome:
- Phosphatidylethanolamine (PE) biosynthesis, PA => PS => PE (M00093)
